Organism: Texcoconibacillus texcoconensis. Proteins placed by automatic annotation (unreviewed entries).

Sub-pathway: L-cysteine from L-serine
Step 1 of 2: serine O-acetyltransferase (EC 2.3.1.30). Genes: HNQ41_003232 (A0A840QUT3)
  L-serine + acetyl-CoA = O-acetyl-L-serine + CoA [RHEA:24560]
Step 2 of 2: cysteine synthase (EC 2.5.1.47). Genes: HNQ41_000479 (A0A840QLT6), HNQ41_000944 (A0A840QN81)
  O-acetyl-L-serine + hydrogen sulfide = L-cysteine + acetate [RHEA:14829]

Pathway: L-cysteine biosynthesis (amino-acid biosynthesis) in Texcoconibacillus texcoconensis.
